Ethanolamine degradation in Teredinibacter turnerae T7901

Class: Amine and polyamine degradation. Proteins placed by automatic annotation (unreviewed entries).

Member: ethanolamine ammonia-lyase (EC 4.3.1.7). Genes: eutC (TERTU_0300, C5BM47), eutB (TERTU_0301, C5BM48)
  ethanolamine = acetaldehyde + NH4(+) [RHEA:15313]
